Clusters of the STRING functional association network
Organism: Nicotiana tabacum

Cation/H+ exchanger, and MrfA-like Zn-binding domain: LOC107766607, LOC107772810, LOC107773190, LOC107776877, LOC107778846, LOC107779619, LOC107788816, LOC107789934, LOC107806717, LOC107807402, LOC107812528, LOC107812847, LOC107813240, LOC107813844, LOC107814958, LOC107815947, LOC107830104, LOC107832110
Mixed, incl. MrfA-like Zn-binding domain, and Phosphotransferase system, HPr serine phosphorylation site: LOC107772810, LOC107773190, LOC107776877, LOC107788816, LOC107806717, LOC107807402, LOC107812528, LOC107813844, LOC107815947, LOC107830104
Mixed, incl. MrfA-like Zn-binding domain, and DNA replication factor A complex: LOC107772810, LOC107773190, LOC107776877, LOC107807402, LOC107812528
Calreticulin/calnexin, and Glycoside hydrolase family 63: LOC107769282, LOC107772248, LOC107773601, LOC107776924, LOC107788762, LOC107796835, LOC107805400, LOC107809051, LOC107810418, LOC107818951, LOC107822295, LOC107827548, NtHsp90er-1
P21-Rho-binding domain, and Cation/H+ exchanger: LOC107766607, LOC107778846, LOC107789934, LOC107812847, LOC107814958, LOC107832110
UDP-glucosylation, and Calreticulin/calnexin: LOC107769282, LOC107772248, LOC107805400, LOC107818951, LOC107822295, LOC107827548
Mixed, incl. Regulator of ribonuclease activity A, and Universal stress protein A-like protein, plant: LOC107764180, LOC107764327, LOC107768629, LOC107769507, LOC107779055, LOC107782091, LOC107796227, LOC107798148, LOC107804195, LOC107804131, LOC107808671, LOC107808963, LOC107813846, LOC107816798, LOC107818619, LOC107818859, LOC107824552, LOC107828905
Mixed, incl. Universal stress protein A-like protein, plant, and Universal stress protein A family: LOC107764180, LOC107764327, LOC107768629, LOC107769507, LOC107779055, LOC107782091, LOC107796227, LOC107798148, LOC107808671, LOC107808963
Universal stress protein A family, and Solute:proton antiporter activity: LOC107764180, LOC107769507, LOC107798148, LOC107808671, LOC107808963
Regulator of ribonuclease activity A, and Expansin: LOC107804195, LOC107813846, LOC107818619, LOC107818859, LOC107824552, LOC107828905
K(+) efflux antiporter 4/5/6-like, and Branched-chain amino acid transmembrane transporter activity: LOC107781893, LOC107791888, LOC107807503, LOC107810556, LOC107813499, LOC107815831, LOC107830928
Methylesterase/Alpha-hydroxynitrile lyase, and ABC transporter C family, six-transmembrane helical domain 2: LOC107760256, LOC107760644, LOC107761562, LOC107761787, LOC107761725, LOC107762911, LOC107763769, LOC107764992, LOC107765058, LOC107765475, LOC107766067, LOC107770345, LOC107770619, LOC107770701, LOC107773164, LOC107773274, LOC107774158, LOC107774162, LOC107776335, LOC107776638, LOC107778030, LOC107779406, LOC107782210, LOC107783438, LOC107791730, LOC107792562, LOC107794203, LOC107794987, LOC107798772, LOC107799161, LOC107801420, LOC107802169, LOC107804995, LOC107805590, LOC107810421, LOC107810856, LOC107810886, LOC107811380, LOC107814698, LOC107815575, LOC107816136, LOC107817446, LOC107818627, LOC107819424, LOC107821096, LOC107822429, LOC107822430, LOC107826227, LOC107827059, LOC107827052, LOC107828113, LOC107828201, LOC107828853, LOC107829559, LOC107832406
Methylesterase/Alpha-hydroxynitrile lyase, and ABC transporter C family, six-transmembrane helical domain 2: LOC107760256, LOC107760644, LOC107761562, LOC107761725, LOC107763769, LOC107764992, LOC107765058, LOC107765475, LOC107766067, LOC107770619, LOC107770701, LOC107774158, LOC107774162, LOC107776335, LOC107778030, LOC107791730, LOC107792562, LOC107794203, LOC107794987, LOC107801420, LOC107804995, LOC107805590, LOC107810856, LOC107810886, LOC107814698, LOC107815575, LOC107816136, LOC107817446, LOC107819424, LOC107821096, LOC107822429, LOC107822430, LOC107826227, LOC107827052, LOC107828113, LOC107828201, LOC107828853
Methylesterase/Alpha-hydroxynitrile lyase, and ABC transporter C family, six-transmembrane helical domain 2: LOC107761562, LOC107763769, LOC107764992, LOC107765058, LOC107765475, LOC107766067, LOC107770619, LOC107770701, LOC107774158, LOC107774162, LOC107776335, LOC107778030, LOC107791730, LOC107792562, LOC107794203, LOC107794987, LOC107801420, LOC107805590, LOC107810886, LOC107814698, LOC107815575, LOC107817446, LOC107819424, LOC107822429, LOC107822430, LOC107826227, LOC107827052, LOC107828113, LOC107828853
Methylesterase/Alpha-hydroxynitrile lyase, and ABC transporter C family, six-transmembrane helical domain 2: LOC107761562, LOC107763769, LOC107764992, LOC107766067, LOC107770701, LOC107774158, LOC107774162, LOC107776335, LOC107791730, LOC107794987, LOC107801420, LOC107810886, LOC107815575, LOC107817446, LOC107819424, LOC107822429, LOC107822430, LOC107828853
HIN-200/IF120x, and Methylesterase/Alpha-hydroxynitrile lyase: LOC107770701, LOC107774158, LOC107791730, LOC107817446, LOC107822430, LOC107828853
Methyl jasmonate esterase activity, and ABC transporter C family, six-transmembrane helical domain 2: LOC107763769, LOC107764992, LOC107766067, LOC107774162, LOC107776335, LOC107801420
ABC transporter C family, six-transmembrane helical domain 2, and Methylesterase/Alpha-hydroxynitrile lyase: LOC107765058, LOC107765475, LOC107770619, LOC107778030, LOC107792562, LOC107794203, LOC107805590, LOC107814698, LOC107826227, LOC107827052, LOC107828113
ABC transporter C family, six-transmembrane helical domain 2, and Methylesterase/Alpha-hydroxynitrile lyase: LOC107765058, LOC107765475, LOC107792562, LOC107794203, LOC107805590
Glycoside hydrolase family 63, and Calreticulin/calnexin: LOC107773601, LOC107788762, LOC107796835, LOC107809051, LOC107810418
E3 ubiquitin-protein ligase RNF5/RNF185-like, and ABC transporter C family, six-transmembrane helical domain 2: LOC107760256, LOC107760644, LOC107804995, LOC107810856, LOC107816136, LOC107821096
ABC transporter transmembrane region, and Type 1 protein exporter: LOC107761787, LOC107762911, LOC107770345, LOC107773164, LOC107773274, LOC107776638, LOC107779406, LOC107782210, LOC107783438, LOC107798772, LOC107799161, LOC107802169, LOC107810421, LOC107811380, LOC107818627, LOC107827059, LOC107829559, LOC107832406
ABC transporter transmembrane region, and Type 1 protein exporter: LOC107761787, LOC107770345, LOC107773274, LOC107776638, LOC107779406, LOC107782210, LOC107783438, LOC107798772, LOC107811380, LOC107818627, LOC107827059, LOC107829559, LOC107832406
ABC transporter transmembrane region: LOC107779406, LOC107782210, LOC107798772, LOC107811380, LOC107818627, LOC107827059
Mixed, incl. HIN-200/IF120x, and ABC transporter: LOC107762911, LOC107773164, LOC107799161, LOC107802169, LOC107810421
Type 1 protein exporter: LOC107761767, LOC107764262, LOC107764566, LOC107765170, LOC107768447, LOC107773299, LOC107773660, LOC107773862, LOC107773964, LOC107788596, LOC107802950, LOC107806181, LOC107811628, LOC107815260, LOC107820502, LOC107823069, LOC107824827, LOC107826011, LOC107830847, LOC107831222
Type 1 protein exporter: LOC107764262, LOC107764566, LOC107765170, LOC107773299, LOC107773660, LOC107773862, LOC107773964, LOC107802950, LOC107811628, LOC107815260, LOC107820502, LOC107823069, LOC107824827, LOC107826011, LOC107830847
Type 1 protein exporter: LOC107764566, LOC107765170, LOC107773299, LOC107773660, LOC107773964, LOC107802950, LOC107811628, LOC107820502, LOC107824827, LOC107826011
Mitochondrial ABC transporters, and ABC transporter: LOC107773660, LOC107773964, LOC107811628, LOC107824827, LOC107826011
Mixed, incl. ABC transporter C family, six-transmembrane helical domain 2, and ABC transporters: LOC107760495, LOC107773540, LOC107791250, LOC107791621, LOC107794765, LOC107822784, LOC107826389
Mixed, incl. Protein TRIGALACTOSYLDIACYLGLYCEROL 2-like, and ABC transporter, CbiO/EcfA subunit: LOC107762712, LOC107765285, LOC107767247, LOC107771077, LOC107772349, LOC107784480, LOC107789982, LOC107791386, LOC107792442, LOC107792394, LOC107793564, LOC107798851, LOC107799773, LOC107800208, LOC107802036, LOC107805931, LOC107806240, LOC107810932, LOC107812498, LOC107812976, LOC107821655, LOC107824546, LOC107829075
Mixed, incl. Protein TRIGALACTOSYLDIACYLGLYCEROL 2-like, and ABC transporter permease MalE: LOC107762712, LOC107771077, LOC107784480, LOC107791386, LOC107792442, LOC107792394, LOC107798851, LOC107800208, LOC107805931, LOC107806240, LOC107810932, LOC107812498, LOC107821655, LOC107824546, LOC107829075
Protein TRIGALACTOSYLDIACYLGLYCEROL 2-like, and ABC transporter permease MalE: LOC107762712, LOC107798851, LOC107800208, LOC107806240, LOC107810932, LOC107824546, LOC107829075
ABC transporter, CbiO/EcfA subunit, and ABC/ECF transporter, transmembrane component: LOC107765285, LOC107767247, LOC107772349, LOC107799773, LOC107802036, LOC107812976
Mixed, incl. Cutin transport, and ABC transporter C family, six-transmembrane helical domain 2: LOC107767674, LOC107769236, LOC107773991, LOC107782424, LOC107787705, LOC107793241, LOC107793980, LOC107794880, LOC107802663, LOC107814098, LOC107824916
Cutin transport, and ABC transporters: LOC107769236, LOC107782424, LOC107787705, LOC107793241, LOC107793980, LOC107824916
Mixed, incl. LYRM9, LYR domain, and CSC1/OSCA1-like, cytosolic domain: LOC107762149, LOC107771516, LOC107788191, LOC107805451, LOC107811662, LOC107819516, LOC107822384, LOC107826769
Mixed, incl. E3 ubiquitin-protein ligase RNF5/RNF185-like, and Peptidase M18: LOC107759143, LOC107762857, LOC107781207, LOC107781650, LOC107781502, LOC107790842, LOC107792969, LOC107800076, LOC107800412, LOC107803166, LOC107806147, LOC107806665, LOC107812904, LOC107815946, LOC107818554, LOC107821187, LOC107825788, LOC107826152, LOC107831155, LOC107831436, LOC107831767
Mixed, incl. Peptidase M18, and E3 ubiquitin-protein ligase RNF5/RNF185-like: LOC107759143, LOC107762857, LOC107781207, LOC107781650, LOC107781502, LOC107792969, LOC107800076, LOC107800412, LOC107803166, LOC107806147, LOC107806665, LOC107815946, LOC107818554, LOC107821187, LOC107825788, LOC107831767
Mixed, incl. Peptidase M18, and Patellin: LOC107762857, LOC107781650, LOC107792969, LOC107803166, LOC107806147, LOC107806665, LOC107818554, LOC107821187, LOC107825788, LOC107831767
